Organism: Sus scrofa

Inferred computationally, by protein orthology, from the curated human pathway; names of forms and residue numbers follow that pathway's proteins.

Steps, following the curated links (steps without a link are placed after those that make their inputs):

Step 1. L-Glutamine transport into neurons
Reaction: L-Gln [extracellular region] + Na+ [extracellular region] => Na+ [cytosol] + L-Gln [cytosol]
Catalyst: SLC38A2 [plasma membrane], amino acid transmembrane transporter activity
Where:
  L-Gln = L-glutamine zwitterion
References, PMID: 16616430, 11756489

Step 2. glutamine + H2O => glutamate + NH4+ (GLS)
Reaction: L-Gln + H2O => L-Glu + NH4+
Compartment: mitochondrial matrix
Catalyst: GLS dimers, glutaminase activity (EC 3.5.1.2)
Where:
  L-Glu = L-glutamate(1-)
  GLS dimers = any of GLS dimer, GLS2 dimer
  GLS dimer = complex of 2 GLS
  GLS2 dimer = complex of 2 GLS2
References, PMID: 3214421, 10620514, 11015561
Follows, from another pathway: Glutamine transport from astrocytes
Next: step 3
Leads on, in another pathway, to: H2O + L-glutamate + NAD(+) => 2-oxoglutarate + H(+) + NADH + NH4(+); ATP + H(+) + L-glutamate + NADPH => ADP + L-glutamate 5-semialdehyde + NADP(+) + phosphate; L-glutamate + L-glutamate 5-semialdehyde => 2-oxoglutarate + L-ornithine; GOT2 transaminates OA and L-Glu

Step 3. L-Glutamate loading of synaptic vesicle
Reaction: Empty Glutamate Synaptic Vesicle + L-Glu => Glutamate loaded synaptic vesicle
Compartment: cytosol
Catalyst: Empty Glutamate Synaptic Vesicle, L-glutamate transmembrane transporter activity (active unit: SLC17A7)
Where:
  Empty Glutamate Synaptic Vesicle = complex of SYT1, Homologues of RAB3A, SLC17A7, VAMP2
  Homologues of RAB3A = any of RAB3A
  Glutamate loaded synaptic vesicle = complex of SYT1, Homologues of RAB3A, L-Glutamate, SLC17A7, VAMP2
References, PMID: 11001057, 18215623
Follows, from another pathway: 2-oxoglutarate + L-valine => 3-methyl-2-oxobutanoate + L-glutamate
Next: step 4
Leads on, in another pathway, to: Acetylcholine synaptic vesicle docking and priming

Step 4. Glutamate synaptic vesicle docking and priming
Reaction: SNAP25 {S-palmitoyl-L-cysteine at 85, S-palmitoyl-L-cysteine at 88, S-palmitoyl-L-cysteine at 90, S-palmitoyl-L-cysteine at 92} [plasma membrane] + CPLX1 [cytosol] + RIMS1:UNC13B:BZRAP1:Alpha-liprin [plasma membrane] + STXBP1-1 [cytosol] + Glutamate loaded synaptic vesicle [cytosol] + STX1A [plasma membrane] => Docked Glutamate Loaded Synaptic Vesicle [plasma membrane]
Catalyst: Glutamate loaded synaptic vesicle [cytosol], SNARE binding
Activated by: UNC13B [cytosol]
Where:
  RIMS1:UNC13B:BZRAP1:Alpha-liprin = complex of UNC13B, TSPOAP1, RIMS1, Alpha-liprins
  Alpha-liprins = any of PPFIA1, PPFIA2, PPFIA3, PPFIA4
  Docked Glutamate Loaded Synaptic Vesicle = complex of SNAP25 {S-palmitoyl-L-cysteine at 85, S-palmitoyl-L-cysteine at 88, S-palmitoyl-L-cysteine at 90, S-palmitoyl-L-cysteine at 92}, CPLX1, RIMS1:UNC13B:BZRAP1:Alpha-liprin, STXBP1-1, Glutamate loaded synaptic vesicle, STX1A
References, PMID: 17989281, 15935055, 9701566, 17301226, 10440375
Next: step 5

Step 5. Release of L-Glutamate at the synapse
Reaction: Docked Glutamate Loaded Synaptic Vesicle [plasma membrane] + Ca2+ [cytosol] => SNARE complex:Ca2+ [plasma membrane] + L-Glu [extracellular region] + Homologues of RAB3A [plasma membrane] + SYT1 [plasma membrane] + SLC17A7 [plasma membrane] + CPLX1 [cytosol] + RIMS1:UNC13B:BZRAP1:Alpha-liprin [plasma membrane] + STXBP1-1 [cytosol]
Catalyst: Docked Glutamate Loaded Synaptic Vesicle [plasma membrane], SNARE binding
Activated by: Ca2+ [cytosol]
Where:
  SNARE complex:Ca2+ = complex of Ca2+, SNARE complex
  SNARE complex = complex of SNAP25 {S-palmitoyl-L-cysteine at 85, S-palmitoyl-L-cysteine at 88, S-palmitoyl-L-cysteine at 90, S-palmitoyl-L-cysteine at 92}, VAMP2, STX1A
References, PMID: 17478680, 16990140, 12519779, 17891149
Follows, from another pathway: Ca2+ influx through voltage gated Ca2+ channels
Next: step 6
Leads on, in another pathway, to: Ca impermeable AMPA receptor ligand binding; Edited Kainate Receptor binds glutamate; Ca permeable AMPA receptor ligand binding

Step 6. L-Glutamate uptake by neurons
Reaction: L-Glu [extracellular region] + 3 Na+ [extracellular region] + K+ [cytosol] + H+ [extracellular region] => H+ [cytosol] + L-Glu [cytosol] + 3 Na+ [cytosol] + K+ [extracellular region]
Catalyst: EAATs [plasma membrane], high-affinity L-glutamate transmembrane transporter activity
Inhibited by: ARL6IP5 [cytosol]
Where:
  EAATs = any of SLC1A3, SLC1A2, SLC1A1, SLC1A6, SLC1A7
References, PMID: 16116111, 11242046, 24578174
Next: step 3

Members (24): ARL6IP5, CPLX1, GLS, GLS2, PPFIA1, PPFIA2, PPFIA3, PPFIA4, RAB3A, RIMS1, SLC17A7, SLC1A1, SLC1A2, SLC1A3, SLC1A6, SLC1A7, SLC38A2, SNAP25, STX1A, STXBP1, SYT1, TSPOAP1, UNC13B, VAMP2

Name of the pathway: Glutamate Neurotransmitter Release Cycle
Reactome R-SSC-210500; GO: neurotransmitter transport (GO:0006836)

Part of: Neurotransmitter release cycle

References, PMID: 17478680, 16990140, 16704978, 9701566, 10440375, 11001057, 8825650